Organism: Alternaria arborescens. Proteins placed by automatic annotation (unreviewed entries).

Sub-pathway: (S)-allantoin from urate
Step 1 of 3: factor independent urate hydroxylase (EC 1.7.3.3). Genes: AA0113_g10919 (A0A4Q4QJS8)
  urate + O2 + H2O = 5-hydroxyisourate + H2O2 [RHEA:21368]

Pathway: urate degradation (purine metabolism) in Alternaria arborescens.
